L-valine degradation in Tritonibacter aquimaris

Class: Amino-acid degradation. Proteins placed by automatic annotation (unreviewed entries).

Member: 3-hydroxyisobutyrate dehydrogenase (EC 1.1.1.31). Genes: mmsB (GG681_03055, A0A844AWQ4)
  3-hydroxy-2-methylpropanoate + NAD(+) = 2-methyl-3-oxopropanoate + NADH + H(+) [RHEA:17681]
